A KEGG organism pathway
Organism: Acinetobacter pittii (Prokaryotes > Bacteria > other Gammaproteobacteria > Acinetobacter)
The steps and any description are KEGG's general ones. This genome's genes are matched to them by orthology.

## Genes
  rpoA (BDGL_002516): RNA polymerase subunit alpha [K03040; EC 2.7.7.6]
  rpoB (BDGL_003192): RNA polymerase subunit B [K03043; EC 2.7.7.6]
  rpoB (BDGL_003193): DNA-directed RNA polymerase subunit beta [K03043; EC 2.7.7.6]
  rpoC (BDGL_003194): DNA-directed RNA polymerase subunit beta' [K03046; EC 2.7.7.6]
  rpoZ (BDGL_002638): RNA polymerase subunit omega [K03060; EC 2.7.7.6]

This pathway is RNA polymerase - Acinetobacter pittii.
KEGG pathway acc03020
Class: Genetic Information Processing > Transcription
